Adenosylcobalamin biosynthesis in Thermostaphylospora chromogena

Class: Cofactor biosynthesis. Proteins placed by automatic annotation (unreviewed entries).

Sub-pathway: adenosylcobalamin from cob(II)yrinate a,c-diamide
Step 2 of 7: corrinoid adenosyltransferase (EC 2.5.1.17). Genes: SAMN04489764_2721 (A0A1H1F0T2)
  2 cob(II)alamin + reduced [electron-transfer flavoprotein] + 2 ATP = 2 adenosylcob(III)alamin + 2 triphosphate + oxidized [electron-transfer flavoprotein] + 3 H(+) [RHEA:28671]
  2 cob(II)yrinate a,c diamide + reduced [electron-transfer flavoprotein] + 2 ATP = 2 adenosylcob(III)yrinate a,c-diamide + 2 triphosphate + oxidized [electron-transfer flavoprotein] + 3 H(+) [RHEA:11528]
Step 5 of 7: adenosylcobinamide-phosphate guanylyltransferase (EC 2.7.7.62); adenosylcobinamide kinase (EC 2.7.1.156). Genes: SAMN04489764_3343 (A0A1H1G364)
  adenosylcob(III)inamide phosphate + GTP + H(+) = adenosylcob(III)inamide-GDP + diphosphate [RHEA:22712]
  adenosylcob(III)inamide + ATP = adenosylcob(III)inamide phosphate + ADP + H(+) [RHEA:15769]
  adenosylcob(III)inamide + GTP = adenosylcob(III)inamide phosphate + GDP + H(+) [RHEA:15765]
Step 7 of 7: adenosylcobinamide-GDP ribazoletransferase (EC 2.7.8.26). Genes: cobS (SAMN04489764_3342, A0A1H1G3D1)
  alpha-ribazole 5'-phosphate + adenosylcob(III)inamide-GDP = adenosylcob(III)alamin 5'-phosphate + GMP + H(+) [RHEA:23560]
  alpha-ribazole + adenosylcob(III)inamide-GDP = adenosylcob(III)alamin + GMP + H(+) [RHEA:16049]

Not placed at a step:
Other members. Genes: SAMN04489764_5279 (A0A1H1I6M9), cobD (SAMN04489764_5296, A0A1H1I7H9), cobQ (SAMN04489764_5295, A0A1H1I844)
